# Coenzyme metabolism > molybdenum cofactor biosynthesis > molybdopterin biosynthesis

Organism: Anthoceros agrestis
Source: MapMan bin assignment (PLAZA 5.0)

Coenzyme metabolism > molybdenum cofactor biosynthesis > molybdopterin biosynthesis > sulphurylase (CNX5) (1):
AagrBONN_evm.TU.Sc2ySwM_368.2510

Coenzyme metabolism > molybdenum cofactor biosynthesis > molybdopterin biosynthesis > molybdopterin synthase complex (1):
- AagrBONN_evm.TU.Sc2ySwM_228.724

Identifier: 7.1.2
Parent bin: Coenzyme metabolism > molybdenum cofactor biosynthesis
Child terms with annotated genes: Coenzyme metabolism > molybdenum cofactor biosynthesis > molybdopterin biosynthesis > sulphurylase (CNX5) (1); Coenzyme metabolism > molybdenum cofactor biosynthesis > molybdopterin biosynthesis > molybdopterin synthase complex (1)
